Organism: Rattus norvegicus
Cofactors: Zinc (II) ion
EC: 6.1.1.7

## Function
Catalyzes the attachment of alanine to tRNA(Ala) in a two-step reaction: alanine is first activated by ATP to form Ala-AMP and then transferred to the acceptor end of tRNA(Ala). Also edits incorrectly charged tRNA(Ala) via its editing domain.

## Reactions catalysed
Adenosine triphosphate + L-Alanine + tRNA(Ala) => Adenosine monophosphate + Pyrophosphate + L-Alanyl-tRNA(Ala)

Enzyme or complex: Alanine--tRNA ligase, cytoplasmic (Aars, UniProt P50475)